A KEGG organism pathway
Organism: Salvelinus sp. IW2-2015 (Arctic char) (Eukaryotes > Animals > Fishes > other Teleostei)
Derived from the reference map by orthology, which does not show that the pathway is active here.

## Reactions
- 1-Methylxanthine => 1-Methyluric acid. 1-Methylxanthine + H2O + Oxygen <=> 1-Methyluric acid + Hydrogen peroxide (R07942, EC 1.17.3.2). Catalysed by xanthine dehydrogenase/oxidase: 112071841.
- 1,3,7-Trimethyluric acid => 3,6,8-Trimethylallantoin. 1,3,7-Trimethyluric acid + Oxygen + 2 H2O <=> 3,6,8-Trimethylallantoin + CO2 + Hydrogen peroxide (R07981, EC 1.7.3.3). Catalysed by urate oxidase: uox (111976044), 112080518.
- 1,7-Dimethylxanthine <=> 5-Acetylamino-6-formylamino-3-methyluracil (R07940, EC 2.3.1.5). Catalysed by arylamine N-acetyltransferase: 111969532, 111974736.
- 1,7-Dimethylxanthine => 1,7-Dimethyluric acid. 1,7-Dimethylxanthine + Oxygen + H2O <=> 1,7-Dimethyluric acid + Hydrogen peroxide (R07977, EC 1.17.3.2). Catalysed by xanthine dehydrogenase/oxidase: 112071841.
- Theobromine => 3,7-Dimethyluric acid. Theobromine + H2O + Oxygen <=> 3,7-Dimethyluric acid + Hydrogen peroxide (R07978, EC 1.17.3.2). Catalysed by xanthine dehydrogenase/oxidase: 112071841.
- 7-Methylxanthine => 7-Methyluric acid. 7-Methylxanthine + Oxygen + H2O <=> 7-Methyluric acid + Hydrogen peroxide (R07979, EC 1.17.3.2). Catalysed by xanthine dehydrogenase/oxidase: 112071841.

This pathway is Caffeine metabolism - Salvelinus sp. IW2-2015 (Arctic char).
KEGG pathway salp00232
Class: Metabolism > Biosynthesis of other secondary metabolites
